Riboflavin biosynthesis in Sphingomonas desiccabilis

Class: Cofactor biosynthesis. Proteins placed by automatic annotation (unreviewed entries).

Sub-pathway: 2-hydroxy-3-oxobutyl phosphate from D-ribulose 5-phosphate
Step 1 of 1: 3,4-dihydroxy-2-butanone-4-phosphate synthase (EC 4.1.99.12). Genes: ribB (EO081_13870, A0A4Q2IQE1)
  D-ribulose 5-phosphate = (2S)-2-hydroxy-3-oxobutyl phosphate + formate + H(+) [RHEA:18457]

Sub-pathway: 5-amino-6-(D-ribitylamino)uracil from GTP
Step 1 of 4: GTP cyclohydrolase II (EC 3.5.4.25). Genes: ribA (EO081_14210, A0A4Q2IQ99)
  GTP + 4 H2O = 2,5-diamino-6-hydroxy-4-(5-phosphoribosylamino)-pyrimidine + formate + 2 phosphate + 3 H(+) [RHEA:23704]

Sub-pathway: riboflavin from 2-hydroxy-3-oxobutyl phosphate and 5-amino-6-(D-ribitylamino)uracil
Step 1 of 2: 6,7-dimethyl-8-ribityllumazine synthase (EC 2.5.1.78). Genes: ribH (EO081_13865, A0A4Q2IQD0)
  (2S)-2-hydroxy-3-oxobutyl phosphate + 5-amino-6-(D-ribitylamino)uracil = 6,7-dimethyl-8-(1-D-ribityl)lumazine + phosphate + 2 H2O + H(+) [RHEA:26152]

Not placed at a step:
Other members. Genes: ribD (EO081_13880, A0A4Q2IRZ3)
